A KEGG organism pathway
Organism: Caminibacter mediatlanticus (Prokaryotes > Bacteria > Campylobacterota > Caminibacter)
Projected from a reference pathway through KEGG orthologs, so not all of it need apply to this organism.

Reaction sequence 1:
Step 1: D-Glucose 1-phosphate => dTDP-glucose. dTTP + D-Glucose 1-phosphate <=> Diphosphate + dTDP-glucose (R02328, EC 2.7.7.24). Catalysed by glucose-1-phosphate thymidylyltransferase: rfbA (FE773_05815).
Step 2: dTDP-glucose => dTDP-4-oxo-6-deoxy-D-glucose. dTDP-glucose <=> dTDP-4-oxo-6-deoxy-D-glucose + H2O (R06513, EC 4.2.1.46). Catalysed by dTDP-glucose 4,6-dehydratase: rfbB (FE773_05830), rfbB (FE773_01700).
Step 3: dTDP-4-oxo-6-deoxy-D-glucose <=> dTDP-4-dehydro-beta-L-rhamnose (R06514, EC 5.1.3.13). Catalysed by dTDP-4-dehydrorhamnose 3,5-epimerase: rfbC (FE773_05820), rfbC (FE773_01685).
Step 4: dTDP-4-dehydro-beta-L-rhamnose => dTDP-L-rhamnose. dTDP-L-rhamnose + NADP+ <=> dTDP-4-dehydro-beta-L-rhamnose + NADPH + H+ (R02777, EC 1.1.1.133). Catalysed by dTDP-4-dehydrorhamnose reductase: rfbD (FE773_05825), rfbD (FE773_01690).

Compounds on the reference map, across all species:
D-Glucose 1-phosphate; dTDP-4-dehydro-beta-L-rhamnose; dTDP-glucose; dTDP-6-deoxy-beta-L-talose; dTDP-L-rhamnose; dTDP-4-amino-4,6-dideoxy-D-glucose; dTDP-D-glucuronate; dTDP-3,4-dioxo-2,6-dideoxy-D-glucose; dTDP-D-fucose; dTDP-4-dimethylamino-4,6-dideoxy-5-C-methyl-D-allose; dTDP-4-oxo-5-C-methyl-L-rhamnose; dTDP-4-amino-4,6-dideoxy-5-C-methyl-D-allose; dTDP-4-oxo-6-deoxy-D-glucose; dTDP-3-oxo-6-deoxy-D-glucose; dTDP-3-oxo-4,6-dideoxy-D-glucose; dTDP-3-amino-3,4,6-trideoxy-D-glucose; dTDP-D-desosamine; dTDP-6-deoxy-D-allose; dTDP-3-methyl-4-oxo-2,6-dideoxy-L-allose; dTDP-L-mycarose; Maltol; dTDP-L-megosamine; dTDP-L-olivose; dTDP-L-oleandrose; dTDP-4-oxo-2,6-dideoxy-D-glucose; dTDP-3-amino-3,6-dideoxy-D-glucose; dTDP-4-oxo-6-deoxy-D-allose; dTDP-4-oxo-2,6-dideoxy-L-mannose; dTDP-4-oxo-2,6-dideoxy-D-allose; dTDP-D-mycaminose; dTDP-3-amino-2,3,6-trideoxy-4-keto-D-glucose; dTDP-5-dimethyl-L-lyxose; dTDP-3-oxo-2,6-dideoxy-D-glucose; dTDP-2,6-dideoxy-D-kanosamine; dTDP-D-angolosamine; dTDP-4-oxo-2,3,6-trideoxy-D-glucose; dTDP-4-amino-2,3,4,6-tetradeoxy-D-glucose; dTDP-D-forosamine; dTDP-3-methyl-4-oxo-2,6-dideoxy-D-glucose; dTDP-3-amino-3,6-dideoxy-alpha-D-galactopyranose; dTDP-3-dimethylamino-3,6-dideoxy-alpha-D-galactopyranose; dTDP-3-dehydro-6-deoxy-alpha-D-galactopyranose; dTDP-3-acetamido-3,6-dideoxy-alpha-D-galactopyranose; dTDP-alpha-D-fucofuranose; dTDP-3-O-methyl-4-oxo-2,6-dideoxy-L-mannose; dTDP-3-N,N-dimethylamino-2,3,6-trideoxy-4-keto-D-glucose; dTDP-3-N,N-dimethylamino-4-oxo-2,3,6-trideoxy-L-allose; dTDP-4-hydroxyamino-4,6-dideoxy-alpha-D-glucose; dTDP-4-deoxy-4-thio-alpha-D-digitoxose; dTDP-3-O-methyl-beta-L-rhamnose; dTDP-4-oxo-alpha-D-xylose; dTDP-4-oxo-2-deoxy-alpha-D-pentos-2-ene; dTDP-4-oxo-2-deoxy-beta-L-xylose; dTDP-4-amino-2,4-dideoxy-beta-L-xylose; dTDP-4-methylamino-2,4-dideoxy-beta-L-xylose; dTDP-4-ethylamino-3-O-methyl-2,4-dideoxy-L-threo-pentopyranose; dTDP-3-methyl-4-oxo-alpha-D-ribopyranose; dTDP-madurosamine

Name of this pathway: Polyketide sugar unit biosynthesis - Caminibacter mediatlanticus
KEGG pathway cmed00523
Class: Metabolism > Metabolism of terpenoids and polyketides

Modules complete in this genome:
* dTDP-L-Rha biosynthesis, Glc-1P => dTDP-L-Rha (M00793)

Related pathways:
* Novobiocin biosynthesis; Amino sugar and nucleotide sugar metabolism; Streptomycin biosynthesis
